chlorogenic acid biosynthesis I

Organism: Oryza barthii
Source: ObarthiiCyc enzyme list, placed on PMN pathways by enzyme name (computationally predicted pathway/genome database)

Identifier: PWY-6039
Pathway class: Cinnamate Biosynthesis
Linked pathways: (E)-4-coumaroyl-CoA -> phenylpropanoid biosynthesis, initial reactions
Evidence in the reference record: computational

Summary (from the reference record of this pathway):
Chlorogenic acids (CGAs) are a group of soluble phenolic compounds that are produced by a variety of plants, including Coffea canephora (robusta coffee). CGAs include esters formed between certain hydroxycinnamic acids and quinate or its derivative shikimate. The most common CGA compound is 5-caffeoylquinate (5-CQA) [PMID 17333503]. Other main groups of CGAs identified in green coffee beans include other CQA isomers, as well as dicaffeoylquinic and feruloylquinic acid isomers [PMID 12861362]. CGAs fulfil various physiological roles in plants. For example, they are known to be involved in the protection of plants from abiotic stresses such as UV damage and in increased resistance to bacterial infections [PMID 15107863]. Biosynthesis of 5-CQA can be catalyzed by the cytochrome P450 enzyme, CYP98A36. However, that enzyme can only hydroxylate the chlorogenic acid precursor 4-coumaroyl quinate. Another enzyme, CYP98A35, is able to metabolize both 4-coumaroyl quinate and 4-coumaroylshikimate with the same efficiency. CGA biosynthesis and accumulation occurred mainly in the shoot tip and in the phloem of the vascular bundles. The biosynthetic activity of chlorogenic acids was clearly reduced in ripening and ripe seeds, especially in Coffea canephora [PMID 18069248]. An alternate pathway for CGA biosynthesis is described in chlorogenic acid biosynthesis II.

Reaction steps:
1. L-quinate + (E)-4-coumaroyl-CoA => trans-5-O-(4-coumaroyl)-D-quinate + coenzyme A (EC 2.3.1.133; RXN-2601)
   enzyme: hydroxycinnamoyl-CoA quinate hydroxycinnamoyltransferase, encoded by OBART06G05550
2. shikimate + (E)-4-coumaroyl-CoA => 4-coumaroylshikimate + coenzyme A (EC 2.3.1.133; 2.3.1.133-RXN)
   enzyme: shikimate O-hydroxycinnamoyltransferase, encoded by OBART08G05920, OBART06G05510, OBART06G05530, OBART03G26900, OBART08G22300, OBART08G22310, OBART08G23800, OBART04G09630, OBART04G17650, OBART02G23830, OBART11G05020, OBART08G00860, OBART08G00890
3. 4-coumaroylshikimate + NADPH + dioxygen + H+ => 5-O-caffeoylshikimate + NADP+ + H2O (EC 1.14.13.36; RXN-2581)
   enzyme: p-coumaroyl ester 3'-hydroxylase, encoded by OBART07G12980, OBART10G04820, OBART10G04830, OBART05G21360
4. 5-O-caffeoylshikimate + coenzyme A => (E)-caffeoyl-CoA + shikimate (EC 2.3.1; RXN-2621)
   enzyme: caffeoyl-CoA:shikimate O-(hydroxycinnamoyl)transferase, encoded by OBART07G02630, OBART05G18570, OBART01G37630, OBART06G00130
5. H+ + trans-5-O-(4-coumaroyl)-D-quinate + dioxygen + NADPH => chlorogenate + H2O + NADP+ (EC 1.14.13.36; 1.14.13.36-RXN)
   enzyme: trans-5-O-(4-coumaroyl)-D-quinate,NADPH:oxygen oxidoreductase (3-hydroxylating), encoded by OBART07G12980, OBART10G04820, OBART10G04830, OBART07G21420, OBART05G21360
   follows step 1
6. chlorogenate + coenzyme A <=> (E)-caffeoyl-CoA + L-quinate (EC 2.3.1; RXN-2622)
   enzyme: hydroxycinnamoyl CoA quinate transferase, encoded by OBART06G03350, OBART07G06120
7. S-adenosyl-L-methionine + (E)-caffeoyl-CoA => H+ + feruloyl-CoA + S-adenosyl-L-homocysteine (EC 2.1.1.104; CAFFEOYL-COA-O-METHYLTRANSFERASE-RXN)
   enzyme: caffeoyl-CoA O-methyltransferase, encoded by OBART08G03200, OBART06G04420, OBART08G19290, OBART08G19300, OBART09G14180
   follows step 4

Genes (30): OBART06G05550, OBART08G05920, OBART06G05510, OBART06G05530, OBART03G26900, OBART08G22300, OBART08G22310, OBART08G23800, OBART04G09630, OBART04G17650, OBART02G23830, OBART11G05020, OBART08G00860, OBART08G00890, OBART07G12980, OBART10G04820, OBART10G04830, OBART05G21360, OBART07G02630, OBART05G18570, OBART01G37630, OBART06G00130, OBART07G21420, OBART06G03350, OBART07G06120, OBART08G03200, OBART06G04420, OBART08G19290, OBART08G19300, OBART09G14180
